(S)-3-hydroxy-3-methylglutaryl-CoA degradation in Phellinidium pouzarii

Class: Metabolic intermediate metabolism. Proteins placed by automatic annotation (unreviewed entries).

Sub-pathway: acetoacetate from (S)-3-hydroxy-3-methylglutaryl-CoA
Step 1 of 1: hydroxymethylglutaryl-CoA lyase (EC 4.1.3.4). Genes: EW145_g8539 (A0A4S4K6A0)
  (3S)-3-hydroxy-3-methylglutaryl-CoA = acetoacetate + acetyl-CoA [RHEA:24404]
